A KEGG organism pathway
Organism: Desulforamulus ferrireducens (Prokaryotes > Bacteria > Clostridia > Desulforamulus)
Projected from a reference pathway through KEGG orthologs, so not all of it need apply to this organism.

## Reaction sequence 1
1. UMP <=> UDP. ATP + UMP <=> ADP + UDP (R00158, EC 2.7.4.22). Catalysed by uridylate kinase: B0537_09800.
2. UDP <=> UTP. ATP + UDP <=> ADP + UTP (R00156, EC 2.7.4.6). Catalysed by nucleoside-diphosphate kinase: B0537_01395, B0537_08625.
3. UTP => CTP. ATP + UTP + Ammonia <=> ADP + Orthophosphate + CTP (R00571, EC 6.3.4.2). Catalysed by CTP synthase: B0537_15815. Alternatively: ATP + UTP + L-Glutamine + H2O <=> ADP + Orthophosphate + CTP + L-Glutamate (R00573, EC 6.3.4.2). Catalysed by CTP synthase: B0537_15815.
4. CTP <=> CDP. ATP + CDP <=> ADP + CTP (R00570, EC 2.7.4.6). Catalysed by nucleoside-diphosphate kinase: B0537_01395, B0537_08625.

## Reaction sequence 2
1. L-Glutamine => Carbamoyl phosphate. 2 ATP + L-Glutamine + HCO3- + H2O <=> 2 ADP + Orthophosphate + L-Glutamate + Carbamoyl phosphate (R00575, EC 6.3.5.5). Catalysed by carbamoyl-phosphate synthase large subunit: B0537_00790, B0537_02195, B0537_08015; carbamoyl-phosphate synthase small subunit: B0537_08010.
2. Carbamoyl phosphate => N-Carbamoyl-L-aspartate. Carbamoyl phosphate + L-Aspartate <=> Orthophosphate + N-Carbamoyl-L-aspartate (R01397, EC 2.1.3.2). Catalysed by aspartate carbamoyltransferase catalytic subunit: B0537_08000.
3. N-Carbamoyl-L-aspartate <=> (S)-Dihydroorotate. (S)-Dihydroorotate + H2O <=> N-Carbamoyl-L-aspartate (R01993, EC 3.5.2.3). Catalysed by dihydroorotase: B0537_08005.
4. (S)-Dihydroorotate <=> Orotate. (S)-Dihydroorotate + NAD+ <=> Orotate + H+ + NADH (R01869, EC 1.3.1.14). Catalysed by dihydroorotate dehydrogenase electron transfer subunit: B0537_08020; dihydroorotate dehydrogenase (NAD+) catalytic subunit: B0537_08025.
5. Orotate + 5-Phospho-alpha-D-ribose 1-diphosphate <=> Orotidine 5'-phosphate. Orotidine 5'-phosphate + Diphosphate <=> Orotate + 5-Phospho-alpha-D-ribose 1-diphosphate (R01870, EC 2.4.2.10). Catalysed by orotate phosphoribosyltransferase: B0537_08040.
6. Orotidine 5'-phosphate => UMP. Orotidine 5'-phosphate <=> UMP + CO2 (R00965, EC 4.1.1.23). Catalysed by orotidine-5'-phosphate decarboxylase: B0537_08030.

## Reaction sequence 3 (genes listed for only part of it)
1. UDP => dUDP. Reaction R02018. No gene is listed for this step.
2. dUDP <=> dUTP. ATP + dUDP <=> ADP + dUTP (R02331, EC 2.7.4.6). Catalysed by nucleoside-diphosphate kinase: B0537_01395, B0537_08625.
3. dUTP => dUMP. dUTP + H2O <=> dUMP + Diphosphate (R02100, EC 3.6.1.23). Catalysed by dUTP diphosphatase: B0537_03395.
4. dUMP => dTMP. 5,10-Methylenetetrahydrofolate + dUMP + NADPH + H+ <=> Tetrahydrofolate + dTMP + NADP+ (R06613, EC 2.1.1.148). Catalysed by thymidylate synthase (FAD): B0537_01820.
5. dTMP => dTDP. ATP + dTMP <=> ADP + dTDP (R02094, EC 2.7.4.9). Catalysed by dTMP kinase: B0537_01080.
6. dTDP <=> dTTP. ATP + dTDP <=> ADP + dTTP (R02093, EC 2.7.4.6). Catalysed by nucleoside-diphosphate kinase: B0537_01395, B0537_08625.

## Further reactions
  Uracil => UMP. UMP + Diphosphate <=> Uracil + 5-Phospho-alpha-D-ribose 1-diphosphate (R00966, EC 2.4.2.9). Catalysed by uracil phosphoribosyltransferase: B0537_06245; pyrimidine operon attenuation protein / uracil phosphoribosyltransferase: B0537_07995.
  UMP => Uridine. UMP + H2O <=> Uridine + Orthophosphate (R00963, EC 3.1.3.5). Catalysed by 5'/3'-nucleotidase: B0537_08565.
  Uridine => UMP. ATP + Uridine <=> ADP + UMP (R00964, EC 2.7.1.48). Catalysed by uridine kinase: B0537_00980.
  Uridine => UMP. UTP + Uridine <=> UDP + UMP (R00967). Catalysed by uridine kinase: B0537_00980.
  Uridine => UMP. GTP + Uridine <=> GDP + UMP (R00968, EC 2.7.1.48). Catalysed by uridine kinase: B0537_00980.
  Uridine => UMP. ITP + Uridine <=> IDP + UMP (R00970). Catalysed by uridine kinase: B0537_00980.
  Uridine <=> Uracil. Uridine + Orthophosphate <=> Uracil + alpha-D-Ribose 1-phosphate (R01876, EC 2.4.2.2). Catalysed by pyrimidine-nucleoside phosphorylase: deoA (B0537_05225).
  Uridine => UMP. dGTP + Uridine <=> dGDP + UMP (R01880). Catalysed by uridine kinase: B0537_00980.
  Uridine => UMP. dTTP + Uridine <=> dTDP + UMP (R02097). Catalysed by uridine kinase: B0537_00980.
  Uridine => UMP. dCTP + Uridine <=> dCDP + UMP (R02327). Catalysed by uridine kinase: B0537_00980.
  Uridine => UMP. dUTP + Uridine <=> dUDP + UMP (R02332). Catalysed by uridine kinase: B0537_00980.
  dUMP => dUDP. ATP + dUMP <=> ADP + dUDP (R02098, EC 2.7.4.9). Catalysed by dTMP kinase: B0537_01080.
  dUMP => Deoxyuridine. dUMP + H2O <=> Deoxyuridine + Orthophosphate (R02102, EC 3.1.3.5). Catalysed by 5'/3'-nucleotidase: B0537_08565.
  Deoxyuridine <=> Uracil. Deoxyuridine + Orthophosphate <=> Uracil + 2-Deoxy-D-ribose 1-phosphate (R02484, EC 2.4.2.2). Catalysed by pyrimidine-nucleoside phosphorylase: deoA.
  dTMP => Thymidine. dTMP + H2O <=> Thymidine + Orthophosphate (R01569, EC 3.1.3.5). Catalysed by 5'/3'-nucleotidase: B0537_08565.
  Thymidine <=> Thymine + 2-Deoxy-D-ribose 1-phosphate. Thymidine + Orthophosphate <=> Thymine + 2-Deoxy-D-ribose 1-phosphate (R01570, EC 2.4.2.2). Catalysed by pyrimidine-nucleoside phosphorylase: deoA.
  dTTP => dTMP. dTTP + H2O <=> dTMP + Diphosphate (R11323, EC 3.6.1.-). Catalysed by nucleoside triphosphate pyrophosphatase: B0537_13285.
  UTP => UMP. UTP + H2O <=> UMP + Diphosphate (R00662, EC 3.6.1.-). Catalysed by nucleoside triphosphate pyrophosphatase: B0537_13285.
  UTP => dUTP. UTP + Formate <=> dUTP + CO2 + H2O (R11635, EC 1.1.98.6). Catalysed by ribonucleoside-triphosphate reductase (formate): B0537_03900.
  CTP => CMP. CTP + H2O <=> CMP + Diphosphate (R00515, EC 3.6.1.-). Catalysed by nucleoside triphosphate pyrophosphatase: B0537_13285.
  Cytosine <=> Cytidine. Cytidine + Orthophosphate <=> Cytosine + alpha-D-Ribose 1-phosphate (R02296, EC 2.4.2.2). Catalysed by pyrimidine-nucleoside phosphorylase: deoA.
  Cytidine => CMP. ATP + Cytidine <=> ADP + CMP (R00513, EC 2.7.1.48). Catalysed by uridine kinase: B0537_00980.
  CMP => Cytidine. CMP + H2O <=> Cytidine + Orthophosphate (R00511, EC 3.1.3.5). Catalysed by 5'/3'-nucleotidase: B0537_08565.
  Cytidine => CMP. UTP + Cytidine <=> UDP + CMP (R00516). Catalysed by uridine kinase: B0537_00980.
  CMP <=> CDP. ATP + CMP <=> ADP + CDP (R00512, EC 2.7.4.25). Catalysed by CMP/dCMP kinase: B0537_05510.
  dCDP <=> dCTP. ATP + dCDP <=> ADP + dCTP (R02326, EC 2.7.4.6). Catalysed by nucleoside-diphosphate kinase: B0537_01395, B0537_08625.
  dCMP => dUMP. dCMP + H2O <=> dUMP + Ammonia (R01663, EC 3.5.4.12). Catalysed by dCMP deaminase: B0537_15705.
  dCMP => Deoxycytidine. dCMP + H2O <=> Deoxycytidine + Orthophosphate (R01664, EC 3.1.3.5). Catalysed by 5'/3'-nucleotidase: B0537_08565.
  dCMP <=> dCDP. ATP + dCMP <=> ADP + dCDP (R01665, EC 2.7.4.25). Catalysed by CMP/dCMP kinase: B0537_05510.
  2'-Deoxy-5-hydroxymethylcytidine-5'-diphosphate => 2'-Deoxy-5-hydroxymethylcytidine-5'-triphosphate. 2'-Deoxy-5-hydroxymethylcytidine-5'-diphosphate + ATP <=> 2'-Deoxy-5-hydroxymethylcytidine-5'-triphosphate + ADP (R00139, EC 2.7.4.6). Catalysed by nucleoside-diphosphate kinase: B0537_01395, B0537_08625.
  Deoxycytidine => Deoxyuridine. Deoxycytidine + H2O <=> Deoxyuridine + Ammonia (R02485, EC 3.5.4.5). Catalysed by cytidine deaminase: B0537_12900.
  Cytidine => CMP. GTP + Cytidine <=> GDP + CMP (R00517, EC 2.7.1.48). Catalysed by uridine kinase: B0537_00980.
  Cytidine => CMP. dATP + Cytidine <=> dADP + CMP (R01548). Catalysed by uridine kinase: B0537_00980.
  Cytidine => Uridine. Cytidine + H2O <=> Uridine + Ammonia (R01878, EC 3.5.4.5). Catalysed by cytidine deaminase: B0537_12900.
  Cytidine => CMP. dGTP + Cytidine <=> dGDP + CMP (R02091). Catalysed by uridine kinase: B0537_00980.
  Cytidine => CMP. dCTP + Cytidine <=> dCDP + CMP (R02371). Catalysed by uridine kinase: B0537_00980.
  Cytidine => CMP. dUTP + Cytidine <=> dUDP + CMP (R02372). Catalysed by uridine kinase: B0537_00980.
  CTP => dCTP. CTP + Formate <=> dCTP + CO2 + H2O (R11636, EC 1.1.98.6). Catalysed by ribonucleoside-triphosphate reductase (formate): B0537_03900.
  2',3'-Cyclic UMP => 3'-UMP. 2',3'-Cyclic UMP + H2O <=> 3'-UMP (R03538, EC 3.1.4.16). Catalysed by 2',3'-cyclic-nucleotide 2'-phosphodiesterase: B0537_09480.
  3'-UMP => Uridine. 3'-UMP + H2O <=> Uridine + Orthophosphate (R01877, EC 3.1.3.6). Catalysed by 5'/3'-nucleotidase: B0537_08565.
  2',3'-Cyclic CMP => 3'-CMP. 2',3'-Cyclic CMP + H2O <=> 3'-CMP (R03929, EC 3.1.4.16). Catalysed by 2',3'-cyclic-nucleotide 2'-phosphodiesterase: B0537_09480.
  3'-CMP => Cytidine. 3'-CMP + H2O <=> Cytidine + Orthophosphate (R02370, EC 3.1.3.6). Catalysed by 5'/3'-nucleotidase: B0537_08565.

Name of this pathway: Pyrimidine metabolism - Desulforamulus ferrireducens
KEGG pathway dfg00240
Class: Metabolism > Nucleotide metabolism

## Modules complete in this genome
  Pyrimidine ribonucleotide biosynthesis, UMP => UDP/UTP,CDP/CTP (M00052)
